Organism: Haliscomenobacter hydrossis DSM 1100, genome GCF_000212735.1 (Bacteroidota); 11 of 16 orthologous groups of one pathway present.

- RsmA, 16S rRNA A1518 and A1519 N6-dimethyltransferase RsmA/KsgA/DIM1 (COG0030; EC 2.1.1.182): HALHY_RS16695 (WP_013765722.1, 260 aa)
- RsmB, 16S rRNA C967 or C1407 C5-methylase, RsmB/RsmF family (COG0144; EC 2.1.1.176): HALHY_RS04740 (WP_013763402.1, 445 aa), HALHY_RS09980 (WP_013764423.1, 401 aa)
- RsmC, 16S rRNA G1207 or 23S rRNA G1835 methylase RsmC/RlmG (COG2813; EC 2.1.1.172;EC 2.1.1.174): HALHY_RS01875 (WP_013762847.1, 259 aa)
- RsmD, 16S rRNA G966 N2-methylase RsmD (COG0742; EC 2.1.1.171): HALHY_RS04960 (WP_013763443.1, 186 aa)
- RsmE, 16S rRNA U1498 N3-methylase RsmE (COG1385; EC 2.1.1.193): HALHY_RS01360 (WP_044233373.1, 234 aa)
- RsmG, 16S rRNA G527 N7-methylase RsmG (COG0357; EC 2.1.1.170): HALHY_RS17700 (WP_013765918.1, 208 aa)
- RmsH, 16S rRNA C1402 N4-methylase RsmH (COG0275; EC 2.1.1.199): HALHY_RS05855 (WP_013763613.1, 298 aa)
- RsmI, 16S rRNA C1402 (ribose-2'-O) methylase RsmI (COG0313; EC 2.1.1.198): HALHY_RS14815 (WP_013765352.1, 232 aa), HALHY_RS16605 (WP_013765704.1, 236 aa)
- RimM, 16S rRNA maturation factor RimM (COG0806): HALHY_RS29830 (WP_013768314.1, 172 aa)
- RsuA, 16S rRNA U516 or 23S rRNA U2605 pseudouridylate synthase RsuA (COG1187; EC 5.4.99.19): HALHY_RS17600 (WP_245549983.1, 278 aa), HALHY_RS24260 (WP_013767210.1, 239 aa), HALHY_RS30445 (WP_013768427.1, 197 aa)
- YbeY, 16S rRNA maturation RNase YbeY (COG0319): HALHY_RS12715 (WP_013764950.1, 159 aa)
Not found in this genome: IMP4 (COG2136), Nop10 (COG2260), Tsr3 (COG2042), GAR1 (COG3277), RlmE (COG0293)

Pathway or system: 16S rRNA modification.
